One subsystem of EMBL GEMs Roseivivax halodurans JCM 10272, a genome-scale metabolic model of Roseivivax halodurans JCM 10272: 6 reactions and 5 genes.
The model file names no subsystems; reactions are grouped by the subsystem or pathway that their identifiers have in BiGG, VMH, KEGG or MetaCyc, so a group may be only a fragment of its pathway.

1. 4 Hydroxyphenylpyruvateoxygen oxidoreductase, EC 1.13.11.27
   3-(4-Hydroxyphenyl)pyruvate + O2 → CO2 + Homogentisate  (cytosol)
   Genes: WP_037259908.1

2. Homogentisateoxygen 1 2 oxidoreductase  decyclizing, EC 1.13.11.5
   O2 + Homogentisate → H+ + 4 Maleylacetoacetate  (cytosol)
   Genes: WP_037263492.1

3. Maleylacetoacetate isomerase, EC 5.2.1.2
   4 Maleylacetoacetate → 4 Fumarylacetoacetate  (cytosol)
   Genes: WP_037260121.1

4. Fumarylacetoacetase, EC 3.7.1.2
   H2O + 4 Fumarylacetoacetate → Acetoacetate + Fumarate + H+  (cytosol)
   Genes: WP_037263489.1

5. 2-hydroxyhepta-2,4-diene-1,7-dioate isomerase
   2-Hydroxyhepta-2-4-dienedioate ⇌ 2-Oxohept-3-ene-1,7-dioate  (cytosol)
   Genes: WP_037266168.1

6. 2-oxo-hept-3-ene-1,7-dioate hydratase, EC 4.2.1.-
   H2O + 2-Oxohept-3-ene-1,7-dioate → 2,4-Dihydroxyhept-2-enedioate  (cytosol)

Subsystem: Tyrosine metabolism